Organism: Paenalicyclobacillus ferrooxydans. Proteins placed by automatic annotation (unreviewed entries).

Sub-pathway: glutaryl-CoA from L-lysine
Step 6 of 6: dihydrolipoyllysine-residue succinyltransferase (EC 2.3.1.61). Genes: AN477_12110 (A0A0P9EKC2)
  N(6)-[(R)-dihydrolipoyl]-L-lysyl-[protein] + succinyl-CoA = N(6)-[(R)-S(8)-succinyldihydrolipoyl]-L-lysyl-[protein] + CoA [RHEA:15213]

Pathway: L-lysine degradation via saccharopine pathway (amino-acid degradation) in Paenalicyclobacillus ferrooxydans.
